Roseitalea-porphyridii (paromita98/RECONSTRUCTION-OF-GENOME-SCALE-METABOLIC-MODEL): L-valine biosynthesis
Organism: Roseitalea porphyridii
21 reactions and 8 genes.

1. L-Leucine:2-oxoglutarate aminotransferase (rxn00806_c0), EC 2.6.1.42
   2-Oxoglutarate + L-Leucine <=> L-Glutamate + 4MOP  (cytosol)
   Genes: NZ_CP036532_1_2808975_2808109

2. L-Valine:2-oxoglutarate aminotransferase (rxn00903_c0), EC 2.6.1.42
   2-Oxoglutarate + L-Valine <=> L-Glutamate + 3-Methyl-2-oxobutanoate  (cytosol)
   Genes: NZ_CP036532_1_2808975_2808109

3. L-Isoleucine:2-oxoglutarate aminotransferase (rxn01575_c0), EC 2.6.1.42
   2-Oxoglutarate + L-Isoleucine <=> L-Glutamate + 3MOP  (cytosol)
   Genes: NZ_CP036532_1_2808975_2808109

4. (R)-2,3-Dihydroxy-3-methylbutanoate:NADP+ oxidoreductase (isomerizing) (rxn15466_c0), EC 1.1.1.86, 1.1.1.89
   NADP + (2R)-2,3-dihydroxy-3-methylbutanoate <=> H+ + NADPH + (2S)-2-hydroxy-2-methyl-3-oxobutanoate  (cytosol)
   Genes: NZ_CP036532_1_2665002_2663986

5. (S)-2-Acetolactate pyruvate-lyase (carboxylating) (rxn15491_c0), EC 2.2.1.6, 4.1.3.18
   TPP + (2S)-2-hydroxy-2-methyl-3-oxobutanoate <=> Pyruvate + 2-Hydroxyethyl-ThPP  (cytosol)
   Genes: NZ_CP036532_1_2675862_2674126 or NZ_CP036532_1_3106745_3105153

6. pyruvate:pyruvate acetaldehydetransferase (decarboxylating) (rxn00003_c0), EC 2.2.1.6, 4.1.3.18
   H+ + 2 Pyruvate => CO2 + ALCTT  (cytosol)
   Genes: NZ_CP036532_1_2675862_2674126 or NZ_CP036532_1_3106745_3105153

7. 2-Acetolactate pyruvate-lyase (carboxylating) (rxn02185_c0), EC 2.2.1.6, 4.1.3.18
   ALCTT + TPP <=> Pyruvate + 2-Hydroxyethyl-ThPP  (cytosol)
   Genes: NZ_CP036532_1_2675862_2674126 or NZ_CP036532_1_3106745_3105153

8. pyruvate:thiamin diphosphate acetaldehydetransferase (decarboxylating) (rxn00011_c0), EC 2.2.1.6, 4.1.3.18
   H+ + Pyruvate + TPP => CO2 + 2-Hydroxyethyl-ThPP  (cytosol)
   Genes: (NZ_CP036532_1_2675862_2674126 or NZ_CP036532_1_3106745_3105153) and NZ_CP036532_1_907990_908997

9. (S)-2-Aceto-2-hydroxybutanoate pyruvate-lyase (carboxylating) (rxn03194_c0), EC 2.2.1.6, 4.1.3.18
   2-Hydroxyethyl-ThPP + 2-Oxobutyrate <=> TPP + 2-Aceto-2-hydroxybutanoate  (cytosol)
   Genes: NZ_CP036532_1_2675862_2674126 or NZ_CP036532_1_3106745_3105153

10. (S)-2-Aceto-2-hydroxybutanoate:NADP+ oxidoreductase (isomerizing) (rxn03436_c0), EC 1.1.1.86, 1.1.1.89
   2-Aceto-2-hydroxybutanoate <=> (R)-3-Hydroxy-3-methyl-2-oxopentanoate  (cytosol)
   Genes: NZ_CP036532_1_2665002_2663986

11. (R)-2,3-Dihydroxy-3-methylpentanoate:NADP+ oxidoreductase (isomerizing) (rxn03435_c0), EC 1.1.1.86, 1.1.1.89
   NADP + 2,3-Dihydroxy-3-methylvalerate <=> H+ + NADPH + (R)-3-Hydroxy-3-methyl-2-oxopentanoate  (cytosol)
   Genes: NZ_CP036532_1_2665002_2663986

12. ketol-acid reductoisomerase (2-Acetolactate) (rxn08764_c0), EC 1.1.1.86, 1.1.1.89
   H+ + NADPH + 2-Aceto-2-hydroxybutanoate <=> NADP + 2,3-Dihydroxy-3-methylvalerate  (cytosol)
   Genes: NZ_CP036532_1_2665002_2663986

13. (R)-2,3-Dihydroxy-3-methylpentanoate hydro-lyase (rxn03437_c0), EC 4.2.1.9
   2,3-Dihydroxy-3-methylvalerate => H2O + 3MOP  (cytosol)
   Genes: NZ_CP036532_1_2166692_2165052 or NZ_CP036532_1_573580_571772 or NZ_CP036532_1_775200_773545

14. dihydroxy-acid dehydratase (2,3-dihydroxy-3-methylpentanoate) (rxn09889_c0), EC 4.2.1.9
   2,3-Dihydroxy-3-methylvalerate => H2O + (R)-2-Oxo-3-methylpentanoate  (cytosol)
   Genes: NZ_CP036532_1_2166692_2165052 or NZ_CP036532_1_573580_571772 or NZ_CP036532_1_775200_773545

15. pyruvate:2-oxobutanoate acetaldehydetransferase (decarboxylating) (rxn08043_c0), EC 2.2.1.6, 4.1.3.18
   H+ + Pyruvate + 2-Oxobutyrate => CO2 + 2-Aceto-2-hydroxybutanoate  (cytosol)
   Genes: NZ_CP036532_1_2675862_2674126 or NZ_CP036532_1_3106745_3105153

16. pyruvate:pyruvate acetaldehydetransferase (decarboxylating) (rxn15021_c0), EC 2.2.1.6, 4.1.3.18
   H+ + 2 Pyruvate => CO2 + (2S)-2-hydroxy-2-methyl-3-oxobutanoate  (cytosol)
   Genes: NZ_CP036532_1_2675862_2674126 or NZ_CP036532_1_3106745_3105153

17. (S)-2-Acetolactate methylmutase (rxn15511_c0), EC 1.1.1.86, 1.1.1.89
   (2S)-2-hydroxy-2-methyl-3-oxobutanoate <=> 2-Oxo-3-hydroxyisovalerate  (cytosol)
   Genes: NZ_CP036532_1_2665002_2663986

18. (R)-2,3-Dihydroxy-3-methylbutanoate:NADP+ oxidoreductase (isomerizing) (rxn03068_c0), EC 1.1.1.86, 1.1.1.89
   NADP + 2,3-Dihydroxy-isovalerate <=> H+ + NADPH + 2-Oxo-3-hydroxyisovalerate  (cytosol)
   Genes: NZ_CP036532_1_2665002_2663986

19. 2,3-Dihydroxy-3-methylbutanoate:NADP+ oxidoreductase (isomerizing) (rxn02186_c0), EC 1.1.1.86, 1.1.1.89
   H+ + ALCTT + NADPH => NADP + 2,3-Dihydroxy-isovalerate  (cytosol)
   Genes: NZ_CP036532_1_2665002_2663986

20. 2,3-Dihydroxy-3-methylbutanoate hydro-lyase (rxn00898_c0), EC 4.2.1.9
   2,3-Dihydroxy-isovalerate => H2O + 3-Methyl-2-oxobutanoate  (cytosol)
   Genes: NZ_CP036532_1_2166692_2165052 or NZ_CP036532_1_573580_571772 or NZ_CP036532_1_775200_773545

21. (R)-2,3-Dihydroxy-3-methylbutanoate hydro-lyase (rxn15467_c0), EC 4.2.1.9
   (2R)-2,3-dihydroxy-3-methylbutanoate => H2O + 3-Methyl-2-oxobutanoate  (cytosol)
   Genes: NZ_CP036532_1_2166692_2165052 or NZ_CP036532_1_573580_571772 or NZ_CP036532_1_775200_773545